One subsystem of Lactobacillus plantarum subsp. argentoratensis DSM 16365 (Tjmoutinho/Lactobacillus), a genome-scale metabolic model of Lactiplantibacillus argentoratensis DSM 16365: 42 reactions and 43 genes.
The model file names no subsystems; reactions are grouped by the subsystem or pathway that their identifiers have in BiGG, VMH, KEGG or MetaCyc, so a group may be only a fragment of its pathway.

reaction | equation | compartment | EC | gene rule | PMID
ATP:CMP phosphotransferase | ATP + CMP + H+ ⇌ ADP + CDP | cytosol | 2.7.4.14, 2.7.4.25 | 1423831_._3_._peg_._2212 | -
2'-Deoxycytidine diphosphate:oxidized-thioredoxin 2'-oxidoreductase | CDP + trdrd → H2O + dCDP + trdox | cytosol | 1.17.4.1 | (1423831_._3_._peg_._2468 or 1423831_._3_._peg_._3020) and (1423831_._3_._peg_._2469 or 1423831_._3_._peg_._2682) and (1423831_._3_._peg_._2471 or 1423831_._3_._peg_._2683) | -
ATP:dCDP phosphotransferase | ATP + dCDP ⇌ ADP + dCTP | cytosol | 2.7.4.6 | 1423831_._3_._peg_._47 | -
ATP:dCMP phosphotransferase | ATP + H+ + dCMP ⇌ ADP + dCDP | cytosol | 2.7.4.14, 2.7.4.25 | 1423831_._3_._peg_._2212 | -
NADPH:oxidized-thioredoxin oxidoreductase | NADPH + H+ + trdox ⇌ NADP + trdrd | cytosol | 1.6.4.5, 1.8.1.9 | 1423831_._3_._peg_._1683 or 1423831_._3_._peg_._535 | -
2'-Deoxyuridine 5'-triphosphate:oxydized-thioredoxin 2'-oxidoreductase | CTP + trdrd → H2O + dCTP + trdox | cytosol | 1.17.4.2 | 1423831_._3_._peg_._1417 or 1423831_._3_._peg_._1594 | -
2'-Deoxyuridine 5'-triphosphate:oxydized-thioredoxin 2'-oxidoreductase | UTP + trdrd → H2O + dUTP + trdox | cytosol | 1.17.4.2 | 1423831_._3_._peg_._1417 or 1423831_._3_._peg_._1594 | -
ATP:dUDP phosphotransferase | ATP + dUDP ⇌ ADP + dUTP | cytosol | 2.7.4.6 | 1423831_._3_._peg_._47 | -
dUTP nucleotidohydrolase | H2O + dUTP → PPi + 2 H+ + dUMP | cytosol | 3.6.1.19, 3.6.1.23 | 1423831_._3_._peg_._2722 or 1423831_._3_._peg_._3165 | -
ATP:deoxyuridine 5'-phosphotransferase | ATP + Deoxyuridine ⇌ ADP + H+ + dUMP | cytosol | 2.7.1.21 | 1423831_._3_._peg_._3087 | -
ATP:dUMP phosphotransferase | ATP + H+ + dUMP ⇌ ADP + dUDP | cytosol | 2.7.4.4, 2.7.4.9 | 1423831_._3_._peg_._1094 | -
5,10-Methylenetetrahydrofolate:dUMP C-methyltransferase | 5-10-Methylenetetrahydrofolate + dUMP → dTMP + Dihydrofolate | cytosol | 2.1.1.45 | 1423831_._3_._peg_._2222 | -
ATP:thymidine 5'-phosphotransferase | ATP + Thymidine ⇌ ADP + H+ + dTMP | cytosol | 2.7.1.21 | 1423831_._3_._peg_._3087 | -
ATP:dTMP phosphotransferase | ATP + H+ + dTMP ⇌ ADP + dTDP | cytosol | 2.7.4.12, 2.7.4.13, 2.7.4.9 | 1423831_._3_._peg_._2673 | -
ATP:dTDP phosphotransferase | ATP + dTDP ⇌ ADP + TTP | cytosol | 2.7.4.6 | 1423831_._3_._peg_._47 | -
2'-Deoxyuridine 5'-diphosphate:oxidized-thioredoxin 2'-oxidoreductase | UDP + trdrd → H2O + dUDP + trdox | cytosol | 1.17.4.1 | (1423831_._3_._peg_._2468 or 1423831_._3_._peg_._3020) and (1423831_._3_._peg_._2469 or 1423831_._3_._peg_._2682) and (1423831_._3_._peg_._2471 or 1423831_._3_._peg_._2683) | -
ATP:CDP phosphotransferase | ATP + CDP ⇌ ADP + CTP | cytosol | 2.7.4.6 | 1423831_._3_._peg_._47 | -
UTP:ammonia ligase(ADP-forming) | ATP + NH3 + UTP ⇌ ADP + Phosphate + CTP + 2 H+ | cytosol | 6.3.4.2 | 1423831_._3_._peg_._776 or 1423831_._3_._peg_._1670 | -
dCMP aminohydrolase | H2O + H+ + dCMP → NH3 + dUMP | cytosol | 3.5.4.12 | 1423831_._3_._peg_._633 | -
Orotidine-5'-phosphate:diphosphate phospho-alpha-D-ribosyl-transferase | PRPP + Orotate → PPi + H+ + Orotidylic acid | cytosol | 2.4.2.10 | 1423831_._3_._peg_._3000 or 1423831_._3_._peg_._2979 | -
orotidine-5'-phosphate carboxy-lyase (UMP-forming) | H+ + Orotidylic acid → CO2 + UMP | cytosol | 4.1.1.23 | 1423831_._3_._peg_._2999 | -
GTP:uridine 5'-phosphotransferase | GTP + Uridine ⇌ GDP + H+ + UMP | cytosol | 2.7.1.48 | 1423831_._3_._peg_._1044 | -
ATP:UMP phosphotransferase | ATP + H+ + UMP ⇌ ADP + UDP | cytosol | 2.7.4.14, 2.7.4.22, 2.7.4.4 | 1423831_._3_._peg_._195 or 1423831_._3_._peg_._1094 | -
ATP:uridine 5'-phosphotransferase | ATP + Uridine ⇌ ADP + H+ + UMP | cytosol | 2.7.1.48 | 1423831_._3_._peg_._1044 | -
ITP:uridine 5'-phosphotransferase | ITP + Uridine ⇌ H+ + IDP + UMP | cytosol | 2.7.1.48 | 1423831_._3_._peg_._1044 | -
ITP:cytidine 5'-phosphotransferase | ITP + Cytidine ⇌ CMP + H+ + IDP | cytosol | 2.7.1.48 | 1423831_._3_._peg_._2212 | -
(S)-Dihydroorotate amidohydrolase | H2O + S-Dihydroorotate ⇌ H+ + N-Carbamoyl-L-aspartate | cytosol | 3.5.2.3 | 1423831_._3_._peg_._2995 | -
GTP:cytidine 5'-phosphotransferase | GTP + Cytidine ⇌ GDP + CMP + H+ | cytosol | 2.7.1.-, 2.7.1.48 | 1423831_._3_._peg_._1044 | -
2',3'-Cyclic CMP 3'-nucleotidohydrolase | H2O + 2',3'-Cyclic CMP → H+ + 3'-CMP | cytosol | 3.1.4.16 | 1423831_._3_._peg_._3171 | -
5,6-Dihydrouracil:NAD+ oxidoreductase | NAD + Hydrouracil ⇌ NADH + H+ + Uracil | cytosol | 1.3.1.1 | 1423831_._3_._peg_._360 | -
uracil hydro-lyase (adding D-ribose 5-phosphate;pseudouridine-5'-phosphate-forming) | Uracil + ribose-5-phosphate → H2O + Pseudouridine 5'-phosphate | cytosol | 3.2.-.-, 4.2.1.70 | 1423831_._3_._peg_._2207 and 1423831_._3_._peg_._2297 and 1423831_._3_._peg_._862 | -
UMP:diphosphate phospho-alpha-D-ribosyltransferase | Uracil + PRPP → PPi + H+ + UMP | cytosol | 2.4.2.9 | (1423831_._3_._peg_._2296 or 1423831_._3_._peg_._2993) and 1423831_._3_._peg_._3082 | -
2',3'-Cyclic UMP 3'-nucleotidohydrolase | H2O + 2',3'-Cyclic UMP → H+ + 3'-UMP | cytosol | 3.1.4.16 | 1423831_._3_._peg_._3171 | -
hydrogen-carbonate:L-glutamine amido-ligase (ADP-forming, carbamate-phosphorylating) | H2O + 2 ATP + L-Glutamine + H2CO3 → 2 ADP + Phosphate + L-Glutamate + 2 H+ + Carbamoylphosphate | cytosol | 6.3.5.5 | (1423831_._3_._peg_._2294 or 1423831_._3_._peg_._2997 or 1423831_._3_._peg_._802) and (1423831_._3_._peg_._2295 or 1423831_._3_._peg_._2996 or 1423831_._3_._peg_._803) | -
Carbamoyl-phosphate:L-aspartate carbamoyltransferase | L-Aspartate + Carbamoylphosphate → Phosphate + H+ + N-Carbamoyl-L-aspartate | cytosol | 2.1.3.2 | 1423831_._3_._peg_._2994 | -
ATP:cytidine 5'-phosphotransferase | ATP + Cytidine ⇌ ADP + CMP + H+ | cytosol | 2.7.1.-, 2.7.1.213, 2.7.1.48 | 1423831_._3_._peg_._1044 | -
Deoxycytidine aminohydrolase | H2O + H+ + Deoxycytidine → NH3 + Deoxyuridine | cytosol | 3.5.4.14, 3.5.4.5 | 1423831_._3_._peg_._1082 | -
Cytidine aminohydrolase | H2O + H+ + Cytidine → NH3 + Uridine | cytosol | 3.5.4.5 | 1423831_._3_._peg_._1082 | -
5,6-Dihydrothymine:NAD+ oxidoreductase | NAD + Dihydrothymine ⇌ NADH + H+ + Thymine | cytosol | 1.3.1.1 | 1423831_._3_._peg_._360 | -
ATP:UDP phosphotransferase | ATP + UDP ⇌ ADP + UTP | cytosol | 2.7.4.6 | 1423831_._3_._peg_._47 | -
UTP:L-glutamine amido-ligase (ADP-forming) | H2O + ATP + L-Glutamine + UTP → ADP + Phosphate + L-Glutamate + CTP + 2 H+ | cytosol | 6.3.4.2 | 1423831_._3_._peg_._776 or 1423831_._3_._peg_._1670 | -
UTP:cytidine 5'-phosphotransferase | UTP + Cytidine ⇌ UDP + CMP + H+ | cytosol | 2.7.1.48 | 1423831_._3_._peg_._1044 | -

Subsystem: Pyrimidine metabolism